Phospholipid metabolism in Salana multivorans

Class: Lipid metabolism. Proteins placed by automatic annotation (unreviewed entries).

Other members. Genes: EDD28_2762 (A0A3N2D0P6), EDD28_3315 (A0A3N2D294)
